Organism: Panacibacter ginsenosidivorans Gsoil1550, genome GCF_007971225.1 (Bacteroidota); 5 of 5 orthologous groups of one pathway present.

- GcvP1, Glycine cleavage system protein P (pyridoxal-binding), N-terminal domain (COG0403; EC 1.4.4.2): FRZ67_RS07995 (WP_147189045.1, 955 aa)
  N(6)-[(R)-lipoyl]-L-lysyl-[glycine-cleavage complex H protein] + glycine + H(+) = N(6)-[(R)-S(8)-aminomethyldihydrolipoyl]-L-lysyl-[glycine-cleavage complex H protein] + CO2
- GcvP2, Glycine cleavage system protein P (pyridoxal-binding), C-terminal domain (COG1003; EC 1.4.4.2): FRZ67_RS07995 (WP_147189045.1, 955 aa)
  N(6)-[(R)-lipoyl]-L-lysyl-[glycine-cleavage complex H protein] + glycine + H(+) = N(6)-[(R)-S(8)-aminomethyldihydrolipoyl]-L-lysyl-[glycine-cleavage complex H protein] + CO2
- GcvT, Glycine cleavage system protein T (aminomethyltransferase) (COG0404; EC 2.1.2.10): FRZ67_RS09580 (WP_317131458.1, 364 aa)
  N(6)-[(R)-S(8)-aminomethyldihydrolipoyl]-L-lysyl-[protein] + (6S)-5,6,7,8-tetrahydrofolate = N(6)-[(R)-dihydrolipoyl]-L-lysyl-[protein] + (6R)-5,10-methylene-5,6,7,8-tetrahydrofolate + NH4(+)
- GcvH, Glycine cleavage system protein H (lipoate-binding) (COG0509): FRZ67_RS09135 (WP_147189259.1, 133 aa), FRZ67_RS10730 (WP_147189553.1, 126 aa)
- Lpd, Dihydrolipoyl dehydrogenase (COG1249; EC 1.8.1.4): FRZ67_RS02275 (WP_147187988.1, 469 aa)
  N(6)-[(R)-dihydrolipoyl]-L-lysyl-[protein] + NAD(+) = N(6)-[(R)-lipoyl]-L-lysyl-[protein] + NADH + H(+)

Pathway or system: Glycine cleavage.
